Organism: Magnolia biondii
Source: MapMan bin assignment (PLAZA 5.0)

Genes assigned to this bin (2):
- MBI03_g45146_MAGBIO
- MBI03_g46673_MAGBIO

MapMan bin: External stimuli response > light > UV-B light > photoreceptor (UVR8)
Identifier: 26.1.3.1
Parent bin: External stimuli response > light > UV-B light
